Organism: Mucilaginibacter ginsenosidivorans. Proteins placed by automatic annotation (unreviewed entries).

Other members. Genes: lspA (FRZ54_06175, A0A5B8USV9), lspA (FRZ54_10155, A0A5B8UV42)

Pathway: lipoprotein biosynthesis (signal peptide cleavage) (protein modification) in Mucilaginibacter ginsenosidivorans.
